Peptidoglycan biosynthesis in Brachyspira pilosicoli 95/1000

Class: Cell wall biogenesis. Proteins placed by automatic annotation (unreviewed entries).

Member: D-alanine--D-alanine ligase (EC 6.3.2.4). Genes: ddl (BP951000_1240, D8IDK6)
  2 D-alanine + ATP = D-alanyl-D-alanine + ADP + phosphate + H(+) [RHEA:11224]
Member: UDP-N-acetylmuramate dehydrogenase (EC 1.3.1.98). Genes: murB (BP951000_0750, D8IC75), murB (BP951000_2151, D8IG62)
  UDP-N-acetyl-alpha-D-muramate + NADP(+) = UDP-N-acetyl-3-O-(1-carboxyvinyl)-alpha-D-glucosamine + NADPH + H(+) [RHEA:12248]
Member: glutamate racemase (EC 5.1.1.3). Genes: murI (BP951000_0046, D8I9T8)
  L-glutamate = D-glutamate [RHEA:12813]
Member: UDP-N-acetylmuramoyl-L-alanine--D-glutamate ligase (EC 6.3.2.9). Genes: murD (BP951000_0006, D8IFW8)
  UDP-N-acetyl-alpha-D-muramoyl-L-alanine + D-glutamate + ATP = UDP-N-acetyl-alpha-D-muramoyl-L-alanyl-D-glutamate + ADP + phosphate + H(+) [RHEA:16429]
Member: UDP-N-acetylglucosamine 1-carboxyvinyltransferase (EC 2.5.1.7). Genes: murA (BP951000_1279, D8IDP5)
  phosphoenolpyruvate + UDP-N-acetyl-alpha-D-glucosamine = UDP-N-acetyl-3-O-(1-carboxyvinyl)-alpha-D-glucosamine + phosphate [RHEA:18681]
Member: UDP-N-acetylmuramate--L-alanine ligase (EC 6.3.2.8). Genes: murC (BP951000_2150, D8IG61)
  UDP-N-acetyl-alpha-D-muramate + L-alanine + ATP = UDP-N-acetyl-alpha-D-muramoyl-L-alanine + ADP + phosphate + H(+) [RHEA:23372]
Member: UDP-N-acetylmuramoyl-tripeptide--D-alanyl-D-alanine ligase (EC 6.3.2.10). Genes: murfF (BP951000_2278, D8IAC1)
  D-alanyl-D-alanine + UDP-N-acetyl-alpha-D-muramoyl-L-alanyl-gamma-D-glutamyl-meso-2,6-diaminopimelate + ATP = UDP-N-acetyl-alpha-D-muramoyl-L-alanyl-gamma-D-glutamyl-meso-2,6-diaminopimeloyl-D-alanyl-D-alanine + ADP + phosphate + H(+) [RHEA:28374]
Member: phospho-N-acetylmuramoyl-pentapeptide-transferase (EC 2.7.8.13). Genes: mraY (BP951000_1956, D8IFL1)
  UDP-N-acetyl-alpha-D-muramoyl-L-alanyl-gamma-D-glutamyl-meso-2,6-diaminopimeloyl-D-alanyl-D-alanine + di-trans,octa-cis-undecaprenyl phosphate = di-trans,octa-cis-undecaprenyl diphospho-N-acetyl-alpha-D-muramoyl-L-alanyl-D-glutamyl-meso-2,6-diaminopimeloyl-D-alanyl-D-alanine + UMP [RHEA:28386]
Member: undecaprenyldiphospho-muramoylpentapeptide beta-N-acetylglucosaminyltransferase (EC 2.4.1.227). Genes: murG (BP951000_2307, D8IAF0)
  di-trans,octa-cis-undecaprenyl diphospho-N-acetyl-alpha-D-muramoyl-L-alanyl-D-glutamyl-meso-2,6-diaminopimeloyl-D-alanyl-D-alanine + UDP-N-acetyl-alpha-D-glucosamine = di-trans,octa-cis-undecaprenyl diphospho-[N-acetyl-alpha-D-glucosaminyl-(1->4)]-N-acetyl-alpha-D-muramoyl-L-alanyl-D-glutamyl-meso-2,6-diaminopimeloyl-D-alanyl-D-alanine + UDP + H(+) [RHEA:31227]
Other members. Genes: BP951000_0468 (D8IBE8), mviN (BP951000_0895, D8ICM0), murE (BP951000_2063, D8IFX7)
